Lipoprotein biosynthesis (diacylglyceryl transfer) in Streptomyces variegatus

Class: Protein modification. Proteins placed by automatic annotation (unreviewed entries).

Member: phosphatidylglycerol--prolipoprotein diacylglyceryl transferase (EC 2.5.1.145). Genes: lgt (UK15_10170, A0A0M2GV46)
  L-cysteinyl-[prolipoprotein] + a 1,2-diacyl-sn-glycero-3-phospho-(1'-sn-glycerol) = an S-1,2-diacyl-sn-glyceryl-L-cysteinyl-[prolipoprotein] + sn-glycerol 1-phosphate + H(+) [RHEA:56712]
